Organism: Zapornia atra. Proteins placed by automatic annotation (unreviewed entries).

Sub-pathway: D-glyceraldehyde 3-phosphate and glycerone phosphate from D-glucose
Step 1 of 4: hexokinase (EC 2.7.1.1); glucokinase (EC 2.7.1.2). Genes: Hk1_1 (ZAPATR_R02866, A0A7L3EXM8)
  D-glucose + ATP = D-glucose 6-phosphate + ADP + H(+) [RHEA:17825]
  a D-hexose + ATP = a D-hexose 6-phosphate + ADP + H(+) [RHEA:22740]
Step 1 of 4: hexokinase (EC 2.7.1.1); glucokinase (EC 2.7.1.2). Genes: Hk1_0 (ZAPATR_R02863, A0A7L3EXD1), Hk2 (ZAPATR_R00446, A0A7L3F956)
  D-glucose + ATP = D-glucose 6-phosphate + ADP + H(+) [RHEA:17825]
  a D-hexose + ATP = a D-hexose 6-phosphate + ADP + H(+) [RHEA:22740]
  D-fructose + ATP = D-fructose 6-phosphate + ADP + H(+) [RHEA:16125]
Step 1 of 4: hexokinase (EC 2.7.1.1); glucokinase (EC 2.7.1.2); mannokinase (EC 2.7.1.7). Genes: Hk3 (ZAPATR_R03269, A0A7L3FXI3)
  D-glucose + ATP = D-glucose 6-phosphate + ADP + H(+) [RHEA:17825]
  a D-hexose + ATP = a D-hexose 6-phosphate + ADP + H(+) [RHEA:22740]
  D-fructose + ATP = D-fructose 6-phosphate + ADP + H(+) [RHEA:16125]
  D-mannose + ATP = D-mannose 6-phosphate + ADP + H(+) [RHEA:11028]
Step 2 of 4: glucose-6-phosphate isomerase (EC 5.3.1.9). Genes: Gpi (ZAPATR_R08085, A0A7L3F3L0)
  alpha-D-glucose 6-phosphate = beta-D-fructose 6-phosphate [RHEA:11816]
Step 3 of 4: 6-phosphofructokinase (EC 2.7.1.11). Genes: Pfkl_0 (ZAPATR_R01740, A0A7L3EWU9), Pfkl_1 (ZAPATR_R01742, A0A7L3EYL2), Pfkm_0 (ZAPATR_R12383, A0A7L3FVF7), Pfkm_1 (ZAPATR_R05417, A0A7L3FZ92), Pfkp (ZAPATR_R06045, A0A7L3FZZ9)
  beta-D-fructose 6-phosphate + ATP = beta-D-fructose 1,6-bisphosphate + ADP + H(+) [RHEA:16109]
Step 4 of 4: fructose-bisphosphate aldolase (EC 4.1.2.13). Genes: Aldoc (ZAPATR_R05672, A0A7L3F667), Aldob (ZAPATR_R06007, A0A7L3FS39)
  beta-D-fructose 1,6-bisphosphate = D-glyceraldehyde 3-phosphate + dihydroxyacetone phosphate [RHEA:14729]

Sub-pathway: D-glyceraldehyde 3-phosphate from glycerone phosphate
Step 1 of 1: triose-phosphate isomerase (EC 5.3.1.1); methylglyoxal synthase (EC 4.2.3.3). Genes: Tpi1 (ZAPATR_R12753, A0A7L3F7K3)
  D-glyceraldehyde 3-phosphate = dihydroxyacetone phosphate [RHEA:18585]
  dihydroxyacetone phosphate = methylglyoxal + phosphate [RHEA:17937]

Sub-pathway: pyruvate from D-glyceraldehyde 3-phosphate
Step 1 of 5: glyceraldehyde-3-phosphate dehydrogenase (phosphorylating) (EC 1.2.1.12); glyceraldehyde-3-phosphate dehydrogenase (NAD(P)(+)) (phosphorylating) (EC 1.2.1.59). Genes: Gapdh (ZAPATR_R04856, A0A7L3FKH2)
  D-glyceraldehyde 3-phosphate + phosphate + NAD(+) = (2R)-3-phospho-glyceroyl phosphate + NADH + H(+) [RHEA:10300]
  S-nitroso-L-cysteinyl-[GAPDH] + L-cysteinyl-[protein] = L-cysteinyl-[GAPDH] + S-nitroso-L-cysteinyl-[protein] [RHEA:66684]
Step 2 of 5: phosphoglycerate kinase (EC 2.7.2.3). Genes: Pgk (ZAPATR_R02917, A0A7L3FJL8)
  (2R)-3-phosphoglycerate + ATP = (2R)-3-phospho-glyceroyl phosphate + ADP [RHEA:14801]
Step 4 of 5: phosphopyruvate hydratase (EC 4.2.1.11). Genes: Eno1 (ZAPATR_R08654, A0A7L3FFZ0), Eno4 (ZAPATR_R03101, A0A7L3FSN9)
  (2R)-2-phosphoglycerate = phosphoenolpyruvate + H2O [RHEA:10164]
Step 5 of 5: pyruvate kinase (EC 2.7.1.40). Genes: Pkm (ZAPATR_R07534, A0A7L3FM38)
  pyruvate + ATP = phosphoenolpyruvate + ADP + H(+) [RHEA:18157]

Not placed at a step:
Other members. Genes: Eno2 (ZAPATR_R12754, A0A7L3F4Z0)

Pathway: glycolysis (carbohydrate degradation) in Zapornia atra.
